Brast06G239600 targets
Brachypodium stacei, PlantRegMap

Method: promoter motif matches that lie in conserved elements or pass the FunTFBS conservation filter

Targets with a functional binding site (FunTFBS) (6):
Brast01G290200 Brast01G357400 Brast03G304500 Brast06G107300 Brast06G172000 Brast08G018500

Targets with a motif in a conserved element (31):
Brast04G050300, Brast10G197100, Brast03G029400, Brast03G290700, Brast02G233800, Brast01G083600, Brast08G011700, Brast04G274300, Brast09G036800, Brast05G099200, Brast08G097200, Brast03G132900, Brast07G209200, Brast10G165700, Brast01G319000, Brast01G019400, Brast01G289000, Brast06G098000, Brast03G090000, Brast06G094300, Brast01G164700, Brast05G205700, Brast04G041600, Brast02G342300, Brast02G379600,
Brast02G011600, Brast05G271500, Brast01G119100, Brast01G092200, Brast01G018900, Brast01G234900
